Pathway: Sulfur relay system - Xanthomonas vesicatoria
KEGG pathway xve04122
Organism: Xanthomonas vesicatoria (Prokaryotes > Bacteria > other Gammaproteobacteria > Xanthomonas)
Genes are placed on KEGG's reference pathway by orthology. The organism may not use every step.
Class: Genetic Information Processing > Folding, sorting and degradation

Interactions and regulation (reference wiring, genes placed by orthology):
* Key: -> activation, -| inhibition, => induced expression, =| repressed expression, --- binding, -+- dissociation, ..> indirect effect, -/- lost interaction, ... state change.
* BJD12_18630 [moaD] --- BJD12_01545 [moeZR]
* BJD12_18630 [moaD] -> BJD12_18635 [MOCS2B]

Genes:
* BJD12_21280: sulfurtransferase [K01011; EC 2.8.1.1, 2.8.1.2]
* BJD12_01420: tRNA 2-thiouridine(34) synthase MnmA [K00566; EC 2.8.1.13]
* BJD12_18635: molybdopterin-converting factor chain 2 [K03635; EC 2.8.1.12]
* BJD12_18615: cyclic pyranopterin phosphate synthase MoaA [K03639; EC 4.1.99.22]
* BJD12_18630: molybdopterin synthase sulfur carrier subunit [K03636]
* BJD12_01545: molybdopterin biosynthesis protein MoeB [K21147; EC 2.7.7.80, 2.7.7.-, 2.8.1.11, 2.8.1.-]
* BJD12_18625: molybdenum cofactor biosynthesis protein C [K03637; EC 4.6.1.17]
* BJD12_17620: molybdenum cofactor biosynthesis protein B [K03638; EC 2.7.7.75]
* BJD12_07185: sulfur carrier protein ThiS [K03154]
